A KEGG organism pathway
Organism: Anaerostipes hadrus (Prokaryotes > Bacteria > Clostridia > Anaerostipes)
Genes are placed on KEGG's reference pathway by orthology. The organism may not use every step.

## Interactions and regulation (reference wiring, genes placed by orthology)
  Key: -> activation, -| inhibition, => induced expression, =| repressed expression, --- binding, -+- dissociation, ..> indirect effect, -/- lost interaction, ... state change.
  CL2_11400 [iscS]/CL2_07000 [iscS]/CL2_08280 [iscS] -> CL2_19860 [moeB]
  CL2_11400 [iscS]/CL2_07000 [iscS]/CL2_08280 [iscS] -> CL2_11410 [thiI]

## Genes
  CL2_11400: Cysteine sulfinate desulfinase/cysteine desulfurase and related enzymes [K04487; EC 2.8.1.7]
  CL2_07000: Cysteine sulfinate desulfinase/cysteine desulfurase and related enzymes [K04487; EC 2.8.1.7]
  CL2_08280: cysteine desulfurase NifS [K04487; EC 2.8.1.7]
  CL2_13400: molybdenum cofactor biosynthesis protein A, bacterial [K03639; EC 4.1.99.22]
  CL2_19860: Dinucleotide-utilizing enzymes involved in molybdopterin and thiamine biosynthesis family 2 [K21029; EC 2.7.7.80]
  CL2_13410: GTP cyclohydrolase subunit MoaC [K03637; EC 4.6.1.17]
  CL2_11410: thiazole biosynthesis/tRNA modification protein ThiI [K03151; EC 2.8.1.4]
  CL2_17510: thiamine biosynthesis protein ThiS [K03154]

The pathway described above: Sulfur relay system - Anaerostipes hadrus
KEGG pathway bprl04122
Class: Genetic Information Processing > Folding, sorting and degradation
